Nitrogen metabolism in Aspergillus homomorphus CBS 101889

Class: Energy metabolism. Proteins placed by automatic annotation (unreviewed entries).

Member: glutamate synthase (NADH) (EC 1.4.1.14). Genes: BO97DRAFT_118450 (A0A395HTC9)
  2 L-glutamate + NAD(+) = L-glutamine + 2-oxoglutarate + NADH + H(+) [RHEA:13753]
